Pentose and glucuronate interconversions in Enterobacter cancerogenus ATCC 35316
Subsystem of AGORA2 Enterobacter cancerogenus ATCC 35316, a genome-scale metabolic model of Enterobacter cancerogenus ATCC 35316, version 2.01. It holds 15 reactions and 15 genes.

reaction | equation | compartment | EC | gene rule | PMID
arabinose-5-phosphate isomerase | D-ribulose 5-phosphate(2-) <=> D-Arabinose 5-phosphate | cytosol | 5.3.1.13 | 500639.8.peg.3797 | -
altronate hydrolase | D-Altronate => 2-Dehydro-3-deoxy-D-gluconate + H2O | cytosol | 4.2.1.7 | 500639.8.peg.3707 | -
2-dehydro-3-deoxygluconokinase | 2-Dehydro-3-deoxy-D-gluconate + ATP => 2-Dehydro-3-deoxy-D-gluconate 6-phosphate + ADP + H+ | cytosol | 2.7.1.178, 2.7.1.45 | 500639.8.peg.3131 | -
L-arabinose isomerase | L-arabinose <=> L-Ribulose | cytosol | 5.3.1.4 | 500639.8.peg.471 | -
glucuronate isomerase (D-glucuronate) | D-glucuronate <=> D-Fructuronate | cytosol | 5.3.1.12 | 500639.8.peg.3708 | -
Mannonate oxidoreductase | D-Mannonate + NAD+ <=> D-Fructuronate + H+ + NADH | cytosol | 1.1.1.57 | 500639.8.peg.41 | -
glucuronate isomerase (D-galacturonate) | D-Galacturonate <=> D-Tagaturonate | cytosol | 5.3.1.12 | 500639.8.peg.3708 | -
tagaturonate reductase | D-Altronate + NAD+ <=> H+ + NADH + D-Tagaturonate | cytosol | 1.1.1.58 | 500639.8.peg.1332 | -
3-keto-L-gulonate 6-phosphate decarboxylase | 3-keto-L-gulonate-6-phosphate + H+ => CO2 + L-Xylulose 5-phosphate | cytosol | 4.1.1.85 | 500639.8.peg.3955 | -
L-ribulose-5-phosphate 3-epimerase | L-Ribulose 5-phosphate <=> L-Xylulose 5-phosphate | cytosol | 5.1.3.22, 5.-.-.- | 500639.8.3010_38.peg | -
D-mannonate hydrolyase | D-Mannonate => 2-Dehydro-3-deoxy-D-gluconate + H2O | cytosol | 4.2.1.8 | 500639.8.peg.40 | -
L-ribulose-phosphate 4-epimerase | L-Ribulose 5-phosphate <=> D-xylulose 5-phosphate(2-) | cytosol | 5.1.3.4 | 500639.8.peg.472 | -
Rhamnulokinase | ATP + L-xylulose <=> ADP + H+ + L-Xylulose 1-phosphate | cytosol | 2.7.1.5 | 500639.8.peg.4083 | -
UDPglucoseNAD+ oxidoreductase | H2O + 2 NAD+ + UDPglucose <=> 3 H+ + 2 NADH + UDP-D-glucuronate | cytosol | 1.1.1.22 | 500639.8.peg.1954 or 500639.8.peg.4152 | -
xylose isomerase | aldehydo-D-xylose <=> D-xylulose | cytosol | 5.3.1.5 | 500639.8.peg.2730 | -